# Chlorocyclohexane and chlorobenzene degradation - Natrinema halophilum
KEGG pathway haly00361
Organism: Natrinema halophilum (Prokaryotes > Archaea > Methanobacteriota > Natrinema)
Derived from the reference map by orthology, which does not show that the pathway is active here.
Class: Metabolism > Xenobiotics biodegradation and metabolism

Reactions
* 1,3,4,6-Tetrachloro-1,4-cyclohexadiene => 2,4,5-Trichloro-2,5-cyclohexadiene-1-ol. 1,3,4,6-Tetrachloro-1,4-cyclohexadiene + H2O <=> 2,4,5-Trichloro-2,5-cyclohexadiene-1-ol + Hydrochloric acid (R05369, EC 3.8.1.5). Catalysed by haloalkane dehalogenase: HYG82_03430.
* 2,4,5-Trichloro-2,5-cyclohexadiene-1-ol => 2,5-Dichloro-2,5-cyclohexadiene-1,4-diol. 2,4,5-Trichloro-2,5-cyclohexadiene-1-ol + H2O <=> 2,5-Dichloro-2,5-cyclohexadiene-1,4-diol + Hydrochloric acid (R05370, EC 3.8.1.5). Catalysed by haloalkane dehalogenase: HYG82_03430.
* Chloroacetic acid => Glycolate. Chloroacetic acid + H2O <=> Glycolate + Hydrochloric acid (R05287, EC 3.8.1.2). Catalysed by 2-haloacid dehalogenase: HYG82_07910.
* 4-Chlorocatechol => 5-Chloro-2-hydroxymuconic semialdehyde. 4-Chlorocatechol + Oxygen <=> 5-Chloro-2-hydroxymuconic semialdehyde (R05406, EC 1.13.11.2). Catalysed by catechol 2,3-dioxygenase: HYG82_22165.
* beta-1,2,3,4,5,6-Hexachlorocyclohexane => beta-2,3,4,5,6-Pentachlorocyclohexanol. beta-1,2,3,4,5,6-Hexachlorocyclohexane + H2O <=> beta-2,3,4,5,6-Pentachlorocyclohexanol + Hydrochloric acid (R07669, EC 3.8.1.5). Catalysed by haloalkane dehalogenase: HYG82_03430.
* beta-2,3,4,5,6-Pentachlorocyclohexanol => beta-2,3,5,6-Tetrachloro-1,4-cyclohexanediol. beta-2,3,4,5,6-Pentachlorocyclohexanol + H2O <=> beta-2,3,5,6-Tetrachloro-1,4-cyclohexanediol + Hydrochloric acid (R07670, EC 3.8.1.5). Catalysed by haloalkane dehalogenase: HYG82_03430.
